MapMan bin: Cell wall organisation > lignin
Species: Secale cereale
Database: MapMan bin assignment (PLAZA 5.0)
Identifier: 21.6
Parent bin: Cell wall organisation
Child terms with annotated genes: Cell wall organisation > lignin > monolignol biosynthesis (58); Cell wall organisation > lignin > monolignol conjugation and polymerization (23); Cell wall organisation > lignin > monolignol glycosylation and deglycosylation (10)

Cell wall organisation > lignin > monolignol biosynthesis (58):
GWHGASIY012779 GWHGASIY025665 GWHGASIY034120 GWHGASIY016295 GWHGASIY004048 GWHGASIY000089 GWHGASIY034124 GWHGASIY012876 GWHGASIY024565 GWHGASIY002208 GWHGASIY017675 GWHGASIY002213 GWHGASIY041530 GWHGASIY021374 GWHGASIY020414 GWHGASIY034123 GWHGASIY030432 GWHGASIY042699 GWHGASIY021375 GWHGASIY000091 GWHGASIY030429 GWHGASIY011396 GWHGASIY011229 GWHGASIY002150 GWHGASIY030077
GWHGASIY031665 GWHGASIY042216 GWHGASIY021721 GWHGASIY012873 GWHGASIY043636 GWHGASIY038040 GWHGASIY033780 GWHGASIY026753 GWHGASIY034125 GWHGASIY039831 GWHGASIY038936 GWHGASIY021576 GWHGASIY026345 GWHGASIY032406 GWHGASIY026344 GWHGASIY042508 GWHGASIY027950 GWHGASIY042204 GWHGASIY024570 GWHGASIY042082 GWHGASIY022504 GWHGASIY035513 GWHGASIY031412 GWHGASIY012874 GWHGASIY000093
GWHGASIY000160 GWHGASIY028565 GWHGASIY009577 GWHGASIY002147 GWHGASIY032137 GWHGASIY023922 GWHGASIY013231 GWHGASIY022351

Cell wall organisation > lignin > monolignol conjugation and polymerization (23):
- GWHGASIY014719
- GWHGASIY034993
- GWHGASIY033128
- GWHGASIY020830
- GWHGASIY019500
- GWHGASIY003722
- GWHGASIY007798
- GWHGASIY016617
- GWHGASIY040819
- GWHGASIY015614
- GWHGASIY020391
- GWHGASIY038541
- GWHGASIY016622
- GWHGASIY014717
- GWHGASIY016615
- GWHGASIY014715
- GWHGASIY043833
- GWHGASIY003671
- GWHGASIY001007
- GWHGASIY014716
- GWHGASIY020828
- GWHGASIY041526
- GWHGASIY008908

Cell wall organisation > lignin > monolignol glycosylation and deglycosylation (10):
- GWHGASIY009944
- GWHGASIY009945
- GWHGASIY009946
- GWHGASIY009985
- GWHGASIY009986
- GWHGASIY023025
- GWHGASIY023026
- GWHGASIY041805
- GWHGASIY041806
- GWHGASIY042447
